formaldehyde oxidation VII (THF pathway)

Organism: Spirodela polyrhiza
Source: SpirodelaCyc enzyme list, placed on PMN pathways by enzyme name (computationally predicted pathway/genome database)

Reactions in order:
1. formaldehyde + a tetrahydrofolate => a 5,10-methylenetetrahydrofolate + H2O (EC 2.1.2; RXN-2881; spontaneous)
2. a 5,10-methylenetetrahydrofolate + NADP+ <=> a 5,10-methenyltetrahydrofolate + NADPH (EC 1.5.1.5; METHYLENETHFDEHYDROG-NADP-RXN)
   enzyme: methylenetetrahydrofolate dehydrogenase, encoded by SPIPO0G0185800, SPIPO3G0037500, SPIPO1G0066200, SPIPO3G0010900
3. a 5,10-methenyltetrahydrofolate + H2O <=> an N10-formyltetrahydrofolate + H+ (EC 3.5.4.9; METHENYLTHFCYCLOHYDRO-RXN)
   enzyme: methenyltetrahydrofolate cyclohydrolase, encoded by SPIPO0G0185800, SPIPO3G0037500, SPIPO1G0066200, SPIPO3G0010900
4. an N10-formyltetrahydrofolate + H2O => a tetrahydrofolate + formate + H+ (EC 3.5.1.10; FORMYLTHFDEFORMYL-RXN)
   enzyme: formyltetrahydrofolate deformylase, encoded by SPIPO1G0083500, SPIPO17G0022800

Genes (6): SPIPO0G0185800, SPIPO3G0037500, SPIPO1G0066200, SPIPO3G0010900, SPIPO1G0083500, SPIPO17G0022800

Identifier: PWY-7909
Pathway class: Formaldehyde Oxidation
Linked pathways: formate -> formate assimilation into 5,10-methylenetetrahydrofolate -> formate oxidation to CO2
Evidence in the reference record: computational
